Organism: Homo sapiens
Evidence: text mining, prediction, high-throughput screens or automatic expansion of pathway diagrams; not curated as such by hand

Text-mined or predicted regulation:
- KLF1 (Krueppel-like factor 1) induces transcription of [this gene product] [ExTRI; PMID 11069894, 17548470]
- ASCL1 (Achaete-scute homolog 1) induces transcription of [this gene product] [ExTRI; PMID 22140534]
- FOSB+JUN complex induces transcription of [this gene product] [ExTRI; PMID 8423810]
- FOSB+JUNB complex induces transcription of [this gene product] [ExTRI; PMID 8423810]
- FOSB+JUND complex induces transcription of [this gene product] [ExTRI; PMID 8423810]
- FOSL1+JUN complex induces transcription of [this gene product] [ExTRI; PMID 8423810]
- FOSL1+JUNB complex induces transcription of [this gene product] [ExTRI; PMID 8423810]
- FOSL1+JUND complex induces transcription of [this gene product] [ExTRI; PMID 8423810]
- FOSL2+JUN complex induces transcription of [this gene product] [ExTRI; PMID 8423810]
- FOSL2+JUNB complex induces transcription of [this gene product] [ExTRI; PMID 8423810]
- FOSL2+JUND complex induces transcription of [this gene product] [ExTRI; PMID 8423810]
- FOS+JUN complex induces transcription of [this gene product] [ExTRI; PMID 8423810]
- FOS+JUNB complex induces transcription of [this gene product] [ExTRI; PMID 8423810]
- FOS+JUND complex induces transcription of [this gene product] [ExTRI; PMID 8423810]
- GATA2 (Endothelial transcription factor GATA-2) induces transcription of [this gene product] [GEREDB, PAZAR, DoRothEA confidence D; PMID 11167015]
- JUN complex induces transcription of [this gene product] [ExTRI; PMID 8423810]
- JUNB complex induces transcription of [this gene product] [ExTRI; PMID 8423810]
- JUNB+JUND complex induces transcription of [this gene product] [ExTRI; PMID 8423810]
- JUND complex induces transcription of [this gene product] [ExTRI; PMID 8423810]
- JUN+JUNB complex induces transcription of [this gene product] [ExTRI; PMID 8423810]
- JUN+JUND complex induces transcription of [this gene product] [ExTRI; PMID 8423810]
- NR2C1 (Nuclear receptor subfamily 2 group C member 1) induces transcription of [this gene product] [ExTRI; PMID 17431400]
- NR2C2 (Nuclear receptor subfamily 2 group C member 2) induces transcription of [this gene product] [ExTRI; PMID 17431400]
- SATB2 (DNA-binding protein SATB2) induces transcription of [this gene product] [ExTRI; PMID 22825848]
- SSRP1 (FACT complex subunit SSRP1) induces transcription of [this gene product] [GEREDB; PMID 9566881]
- TBP (TATA-box-binding protein) induces transcription of [this gene product] [ExTRI; PMID 17704132]
- Transcription factors without a cited paper, each regulates transcription of [this gene product]: CEBPA, E2F1 [RegNetwork, TRED, DoRothEA confidence D]; CREB3, E2F5, NFE2L1, ZNF644 [ReMap, DoRothEA confidence D]; CTCF, FOS, FOXA1, SPI1, TAL1, TFAP2C [PAZAR, DoRothEA confidence D]

Target: HBE1
Identifier: P02100
Protein name: Hemoglobin subunit epsilon